Path2Models BMID000000141783: Steroid degradation
Organism: Vibrio sp. (strain Ex25)
6 reactions and 1 gene.
The model assigns no subsystems; reactions are grouped by the KEGG pathway of their KEGG reaction, so a group may be only a fragment of its pathway. Arrows are two-way because the pipeline did not curate directions.

1. 4,5:9,10-diseco-3-hydroxy-5,9,17-trioxoandrosta-1(10),2-diene-4-oate hydrolase ( (2Z,4Z)-2-hydroxyhexa-2,4-dienoate-forming) (MNXR61251_i), EC 3.7.1.17
   H2O + 3-Hydroxy-5,9,17-trioxo-4,5:9,10-disecoandrosta-1(10),2-dien-4-oate ⇌ H(+) + 2-Hydroxy-cis-hex-2,4-dienoate + 9,17-dioxo-1,2,3,4,10,19-hexanorandrostan-5-oate  (intracellular)

2. 3,4-Dihydroxy-9,10-secoandrosta-1,3,5(10)-triene-9,17-dione:oxygen 4,5-oxidoreductase (decyclizing) (MNXR56775_i), EC 1.13.11.25
   H(+) + 3-Hydroxy-5,9,17-trioxo-4,5:9,10-disecoandrosta-1(10),2-dien-4-oate ⇌ 3,4-dihydroxy-9,10-secoandrosta-1,3,5(10)-triene-9,17-dione + dioxygen  (intracellular)

3. 3-hydroxy-9,10-secoandrosta-1,3,5(10)-triene-9,17-dione,FMNH2:oxygen oxidoreductase (MNXR61233_i), EC 1.14.14.12
   H(+) + H2O + 3,4-dihydroxy-9,10-secoandrosta-1,3,5(10)-triene-9,17-dione + flavin mononucleotide ⇌ FMNH2 + dioxygen + 3-hydroxy-9,10-secoandrosta-1,3,5(10)-triene-9,17-dione  (intracellular)

4. R09885 (MNXR19078_i)
   3-hydroxy-9,10-secoandrosta-1,3,5(10)-triene-9,17-dione ⇌ 9alpha-hydroxyandrosta-1,4-diene-3,17-dione  (intracellular)

5. androsta-1,4-diene-3,17-dione,NADH:oxygen oxidoreductase (9alpha-hydroxylating) (MNXR19062_i), EC 1.14.13.142
   H2O + 9alpha-hydroxyandrosta-1,4-diene-3,17-dione + NAD(+) ⇌ H(+) + NADH(2-) + androsta-1,4-diene-3,17-dione + dioxygen  (intracellular)
   Genes: MetaCyc_GJJG_4414_MONOMER

6. androstenedione:acceptor Delta1-oxidoreductase (MNXR58216_i), EC 1.3.99.4
   androstenedione + an oxidized electron acceptor ⇌ AH2 + androsta-1,4-diene-3,17-dione  (intracellular)